Pathway: Bacterial secretion system - Cupriavidus cauae
KEGG pathway ccax03070
Organism: Cupriavidus cauae (Prokaryotes > Bacteria > Betaproteobacteria > Cupriavidus)
The steps and any description are KEGG's general ones. This genome's genes are matched to them by orthology.
Class: Environmental Information Processing > Membrane transport

Gram-negative bacteria secrete a wide range of proteins whose functions include biogenesis of organelles, such as pilli and flagella, nutrient acquisition, virulence, and efflux of drugs and other toxins. Six distinct secretion systems have been shown to mediate protein export through the inner and outer membranes of Gram-negative bacteria. These pathways are highly conserved throughout the Gram-negative bacterial species. In Gram-positive bacteria, secreted proteins are commonly translocated across the single membrane by the Sec pathway or the two-arginine (Tat) pathway.

Genes
KZ686_06865: TolC family outer membrane protein [K12340]
KZ686_22680: EscC/YscC/HrcC family type III secretion system outer membrane ring protein [K03219]
sctC (KZ686_15840): type III secretion system outer membrane ring subunit SctC [K03219]
sctJ (KZ686_15820): type III secretion inner membrane ring lipoprotein SctJ [K03222]
sctJ (KZ686_22595): type III secretion inner membrane ring lipoprotein SctJ [K03222]
sctR (KZ686_15860): type III secretion system export apparatus subunit SctR [K03226]
sctR (KZ686_22650): type III secretion system export apparatus subunit SctR [K03226]
sctS (KZ686_22655): type III secretion system export apparatus subunit SctS [K03227]
KZ686_15845: flagellar biosynthetic protein FliQ [K03227]
sctT (KZ686_22660): type III secretion system export apparatus subunit SctT [K03228]
sctT (KZ686_15795): type III secretion system export apparatus subunit SctT [K03228]
KZ686_22665: EscU/YscU/HrcU family type III secretion system export apparatus switch protein [K03229]
KZ686_15790: EscU/YscU/HrcU family type III secretion system export apparatus switch protein [K03229]
sctV (KZ686_15850): type III secretion system export apparatus subunit SctV [K03230]
KZ686_22625: EscV/YscV/HrcV family type III secretion system export apparatus protein [K03230]
KZ686_15805: FliI/YscN family ATPase [K03224; EC 7.4.2.8]
sctN (KZ686_22630): type III secretion system ATPase SctN [K03224; EC 7.4.2.8]
sctL (KZ686_15810): type III secretion system stator protein SctL [K03223]
gspD (KZ686_02655): type II secretion system secretin GspD [K02453]
KZ686_02610: general secretion pathway protein [K02452]
gspF (KZ686_02665): type II secretion system inner membrane protein GspF [K02455]
gspG (KZ686_02615): type II secretion system major pseudopilin GspG [K02456]
KZ686_02620: prepilin-type N-terminal cleavage/methylation domain-containing protein [K02457]
gspI (KZ686_02625): type II secretion system minor pseudopilin GspI [K02458]
KZ686_02630: prepilin-type N-terminal cleavage/methylation domain-containing protein [K02459]
gspK (KZ686_02635): type II secretion system minor pseudopilin GspK [K02460]
KZ686_02640: general secretion pathway protein GspL [K02461]
KZ686_02645: type II secretion system protein M [K02462]
gspE (KZ686_02660): type II secretion system ATPase GspE [K02454; EC 7.4.2.8]
secD (KZ686_00795): protein translocase subunit SecD [K03072]
secF (KZ686_00800): protein translocase subunit SecF [K03074]
secE (KZ686_02470): preprotein translocase subunit SecE [K03073]
secG (KZ686_08600): preprotein translocase subunit SecG [K03075]
secY (KZ686_02295): preprotein translocase subunit SecY [K03076]
yajC (KZ686_00790): preprotein translocase subunit YajC [K03210]
yidC (KZ686_03905): membrane protein insertase YidC [K03217]
secA (KZ686_01320): preprotein translocase subunit SecA [K03070; EC 7.4.2.8]
ftsY (KZ686_05635): signal recognition particle-docking protein FtsY [K03110]
secB (KZ686_05480): protein-export chaperone SecB [K03071]
ffh (KZ686_01205): signal recognition particle protein [K03106; EC 3.6.5.4]
tatA (KZ686_02025): Sec-independent protein translocase subunit TatA [K03116]
tatB (KZ686_02020): Sec-independent protein translocase protein TatB [K03117]
tatC (KZ686_02015): twin-arginine translocase subunit TatC [K03118]
KZ686_09905: conjugal transfer protein TraG [K03205; EC 7.4.2.8]
KZ686_10750: type VI secretion system tip protein VgrG [K11904]
KZ686_10785: type VI secretion system tube protein Hcp [K11903]
tssJ (KZ686_10765): type VI secretion system lipoprotein TssJ [K11906]
tssM (KZ686_10680): type VI secretion system membrane subunit TssM [K11891]
icmH (KZ686_10755): type IVB secretion system protein IcmH/DotU [K11892]
tssH (KZ686_10805): type VI secretion system ATPase TssH [K11907]
